MapMan bin: Protein modification > glycosylation > O-linked glycosylation > hydroxyproline O-linked glycosylation
Species: Saccharum spontaneum
Database: MapMan bin assignment (PLAZA 5.0)
Identifier: 18.1.2.1
Parent bin: Protein modification > glycosylation > O-linked glycosylation
Child terms with annotated genes: Protein modification > glycosylation > O-linked glycosylation > hydroxyproline O-linked glycosylation > hydroxyproline-O-arabinosyltransferase (HPAT) (9); Protein modification > glycosylation > O-linked glycosylation > hydroxyproline O-linked glycosylation > hydroxyproline-O-galactosyltransferase (HPGT) (4); Protein modification > glycosylation > O-linked glycosylation > hydroxyproline O-linked glycosylation > arabinosyltransferase (XEG113) (3); Protein modification > glycosylation > O-linked glycosylation > hydroxyproline O-linked glycosylation > arabinosyltransferase (RRA) (5); Protein modification > glycosylation > O-linked glycosylation > hydroxyproline O-linked glycosylation > hydroxyproline-O-galactosyltransferase (GALT) (20)

Protein modification > glycosylation > O-linked glycosylation > hydroxyproline O-linked glycosylation > hydroxyproline-O-arabinosyltransferase (HPAT) (9):
- Sspon.03G0016780-1A
- Sspon.03G0016780-1T
- Sspon.03G0016780-2D
- Sspon.07G0008940-1A
- Sspon.07G0008940-2B
- Sspon.07G0008940-3C
- Sspon.07G0008940-4D
- Sspon.08G0022990-1B
- Sspon.08G0022990-2D

Protein modification > glycosylation > O-linked glycosylation > hydroxyproline O-linked glycosylation > hydroxyproline-O-galactosyltransferase (HPGT) (4):
- Sspon.06G0006940-1A
- Sspon.06G0006940-2B
- Sspon.06G0006940-3C
- Sspon.06G0006940-4D

Protein modification > glycosylation > O-linked glycosylation > hydroxyproline O-linked glycosylation > arabinosyltransferase (XEG113) (3):
- Sspon.01G0022590-1A
- Sspon.01G0022590-2C
- Sspon.01G0022590-3D

Protein modification > glycosylation > O-linked glycosylation > hydroxyproline O-linked glycosylation > arabinosyltransferase (RRA) (5):
- Sspon.02G0032800-3D
- Sspon.02G0032800-1B
- Sspon.02G0032800-2C
- Sspon.01G0040730-1B
- Sspon.01G0040730-2D

Protein modification > glycosylation > O-linked glycosylation > hydroxyproline O-linked glycosylation > hydroxyproline-O-galactosyltransferase (GALT) (20):
- Sspon.01G0030450-1A
- Sspon.01G0030450-1P
- Sspon.01G0030450-2B
- Sspon.01G0030450-2P
- Sspon.01G0030450-3D
- Sspon.01G0044250-1B
- Sspon.01G0044250-3D
- Sspon.02G0022810-1A
- Sspon.02G0022810-1P
- Sspon.02G0022810-2D
- Sspon.02G0022810-2P
- Sspon.02G0031370-1A
- Sspon.02G0031370-2B
- Sspon.02G0031370-3D
- Sspon.02G0041510-1B
- Sspon.02G0041510-2C
- Sspon.02G0041510-3D
- Sspon.06G0012000-1A
- Sspon.06G0012000-2B
- Sspon.06G0012000-3C
